Organism: Paenibacillus albicereus. Proteins placed by automatic annotation (unreviewed entries).

Sub-pathway: D-glyceraldehyde 3-phosphate and acetaldehyde from 2-deoxy-alpha-D-ribose 1-phosphate
Step 2 of 2: deoxyribose-phosphate aldolase (EC 4.1.2.4). Genes: deoC (HGI30_11655, A0A6H2GXM3)
  2-deoxy-D-ribose 5-phosphate = D-glyceraldehyde 3-phosphate + acetaldehyde [RHEA:12821]

Pathway: 2-deoxy-D-ribose 1-phosphate degradation (carbohydrate degradation) in Paenibacillus albicereus.
